Acetoin degradation in Streptomyces cellostaticus

Class: Ketone degradation. Proteins placed by automatic annotation (unreviewed entries).

Other members. Genes: AQI88_09520 (A0A101NPI7)
